CMP-3-deoxy-D-manno-octulosonate biosynthesis in Panacagrimonas perspica

Class: Nucleotide-sugar biosynthesis. Proteins placed by automatic annotation (unreviewed entries).

Sub-pathway: CMP-3-deoxy-D-manno-octulosonate from 3-deoxy-D-manno-octulosonate and CTP
Step 1 of 1: 3-deoxy-manno-octulosonate cytidylyltransferase (EC 2.7.7.38). Genes: kdsB (DFR24_4896, A0A4S3K0J1)
  3-deoxy-alpha-D-manno-oct-2-ulosonate + CTP = CMP-3-deoxy-beta-D-manno-octulosonate + diphosphate [RHEA:23448]
